Chromatin organisation > chromatin structure > DNA wrapping
Oryza sativa Kitaake, MapMan bin assignment (PLAZA 5.0)

Identifier: 12.1.1
Parent bin: Chromatin organisation > chromatin structure
Child terms with annotated genes: Chromatin organisation > chromatin structure > DNA wrapping > histone (H2A) (13); Chromatin organisation > chromatin structure > DNA wrapping > histone (H2B) (14); Chromatin organisation > chromatin structure > DNA wrapping > histone (H3) (14); Chromatin organisation > chromatin structure > DNA wrapping > histone (H4) (10)

Chromatin organisation > chromatin structure > DNA wrapping > histone (H2A) (13):
- OsKitaake01g180900
- OsKitaake03g048400
- OsKitaake03g131100
- OsKitaake03g318900
- OsKitaake03g333900
- OsKitaake05g011000
- OsKitaake05g188200
- OsKitaake07g179000
- OsKitaake07g179100
- OsKitaake08g158800
- OsKitaake10g097800
- OsKitaake12g114500
- OsKitaake12g159000

Chromatin organisation > chromatin structure > DNA wrapping > histone (H2B) (14):
OsKitaake01g033900 OsKitaake01g034100 OsKitaake01g036300 OsKitaake01g036600 OsKitaake01g036800 OsKitaake01g037100 OsKitaake01g037300 OsKitaake01g181100 OsKitaake01g393800 OsKitaake03g130900 OsKitaake05g187400 OsKitaake05g272200 OsKitaake08g195000 OsKitaake09g207400

Chromatin organisation > chromatin structure > DNA wrapping > histone (H3) (14):
OsKitaake02g159800, OsKitaake06g042950, OsKitaake03g203100, OsKitaake12g106500, OsKitaake04g149200, OsKitaake11g037300, OsKitaake06g020300, OsKitaake05g175400, OsKitaake12g106600, OsKitaake04g125200, OsKitaake06g042700, OsKitaake01g411400, OsKitaake02g160000, OsKitaake06g043300

Chromatin organisation > chromatin structure > DNA wrapping > histone (H4) (10):
OsKitaake10g175700 OsKitaake03g017200 OsKitaake05g191200 OsKitaake02g289600 OsKitaake07g182400 OsKitaake09g110300 OsKitaake09g191600 OsKitaake04g237900 OsKitaake01g391300 OsKitaake05g189100
